Organism: Paracoccus laeviglucosivorans. Proteins placed by automatic annotation (unreviewed entries).

Other members. Genes: SAMN06265221_102284 (A0A521BGB2)

Pathway: nitrate reduction (assimilation) (nitrogen metabolism) in Paracoccus laeviglucosivorans.
